Protoheme biosynthesis in Oceanobacillus zhaokaii

Class: Porphyrin-containing compound metabolism. Proteins placed by automatic annotation (unreviewed entries).

Member: coproporphyrinogen III oxidase (coproporphyrin-forming) (EC 1.3.3.15). Genes: CUC15_07335 (A0A345PFF8)
  coproporphyrinogen III + 3 O2 = coproporphyrin III + 3 H2O2 [RHEA:43436]
Member: coproporphyrin ferrochelatase (EC 4.99.1.9). Genes: hemH (CUC15_07330, A0A345PFF7)
  Fe-coproporphyrin III + 2 H(+) = coproporphyrin III + Fe(2+) [RHEA:49572]
